Glycolysis in Zygosaccharomyces rouxii
Subsystem of ecModel_batch (Yeast-Species-GEMs, ec_Zygosaccharomyces_rouxii_GEM), a genome-scale metabolic model of Zygosaccharomyces rouxii. It holds 122 reactions and 42 genes.

- 3-methyl-2-oxobutanoate + H+ => CO2 + isobutyraldehyde in the cytoplasm. 3-methyl-2-oxobutanoate decarboxylase (EC 4.1.1.-, 4.1.1.1, 4.1.1.43, 4.1.1.74), encoded by C5DQ40_ZYGRC or C5DX22_ZYGRC.
- H+ + isobutyraldehyde + NADPH => isobutanol + NADP(+) in the cytoplasm. aldehyde dehydrogenase (isobutyl alcohol, NADP) (EC 1.1.1.2), encoded by ZYRO0G10318g.
- acetaldehyde + H2O + NADP(+) => acetate + 2 H+ + NADPH in the cytoplasm. aldehyde dehydrogenase (acetaldehyde, NADP) (EC 1.2.1.4), encoded by C5DSI8_ZYGRC or C5DTH7_ZYGRC.
- acetate + ATP + CoA => pmet_r_0112 in the cytoplasm. acetyl-CoA synthetase (arm), encoded by C5DSJ7_ZYGRC or C5DYN3_ZYGRC.
- pmet_r_0112 + 4.1708e-06 prot_C5DSJ7 => acetyl-CoA + AMP + diphosphate in the cytoplasm. acetyl-CoA synthetase (No1), encoded by C5DSJ7_ZYGRC.
- pmet_r_0112 + 4.1708e-06 prot_C5DYN3 => acetyl-CoA + AMP + diphosphate in the cytoplasm. acetyl-CoA synthetase (No2), encoded by C5DYN3_ZYGRC.
- H2O + indol-3-ylacetaldehyde + NADP(+) => 2 H+ + indole-3-acetate + NADPH in the cytoplasm. aldehyde dehydrogenase (indole-3-acetaldehyde, NADP) (EC 1.2.1.4), encoded by C5DSI8_ZYGRC or C5DTH7_ZYGRC.
- H+ + isobutyraldehyde + NADH => pmet_r_0182 in the cytoplasm. aldehyde dehydrogenase (isobutyl alcohol, NAD) (arm), encoded by ZYRO0C12562g or ZYRO0G03410g or ZYRO0C12562g or C5DYB4_ZYGRC.
- 8.0515e-06 prot_C5DTZ6 + pmet_r_0182 => isobutanol + NAD in the cytoplasm. aldehyde dehydrogenase (isobutyl alcohol, NAD) (No1), encoded by ZYRO0C12562g.
- 8.0515e-06 prot_C5DZD3 + pmet_r_0182 => isobutanol + NAD in the cytoplasm. aldehyde dehydrogenase (isobutyl alcohol, NAD) (No2), encoded by ZYRO0G03410g.
- 8.0515e-06 prot_C5DYB4 + pmet_r_0182 => isobutanol + NAD in the cytoplasm. aldehyde dehydrogenase (isobutyl alcohol, NAD) (No3), encoded by ZYRO0C12562g.
- (S)-3-methyl-2-oxopentanoate + H+ => 2-methylbutanal + CO2 in the cytoplasm. 3-methyl-2-oxopentanoate decarboxylase (EC 4.1.1.-, 4.1.1.1, 4.1.1.43, 4.1.1.74), encoded by C5DQ40_ZYGRC or C5DX22_ZYGRC.
- 2-methylbutanal + H+ + NADPH => 2-methylbutanol + NADP(+) in the cytoplasm. aldehyde dehydrogenase (2-methylbutanol, NADP) (EC 1.1.1.-, 1.1.1.2), encoded by ZYRO0G10318g or ZYRO0F10032g.
- 2-methylbutanal + H+ + NADH => pmet_r_0166 in the cytoplasm. aldehyde dehydrogenase (2-methylbutanol, NAD) (arm), encoded by ZYRO0C12562g or ZYRO0G03410g or ZYRO0C12562g or C5DYB4_ZYGRC.
- pmet_r_0166 + 8.0515e-06 prot_C5DTZ6 => 2-methylbutanol + NAD in the cytoplasm. aldehyde dehydrogenase (2-methylbutanol, NAD) (No1), encoded by ZYRO0C12562g.
- pmet_r_0166 + 8.0515e-06 prot_C5DZD3 => 2-methylbutanol + NAD in the cytoplasm. aldehyde dehydrogenase (2-methylbutanol, NAD) (No2), encoded by ZYRO0G03410g.
- pmet_r_0166 + 8.0515e-06 prot_C5DYB4 => 2-methylbutanol + NAD in the cytoplasm. aldehyde dehydrogenase (2-methylbutanol, NAD) (No3), encoded by ZYRO0C12562g.
- 4-methyl-2-oxopentanoate + H+ => 3-methylbutanal + CO2 in the cytoplasm. 4-methyl-2-oxopentanoate decarboxylase (EC 4.1.1.-), encoded by C5DQ40_ZYGRC or C5DX22_ZYGRC.
- 3-methylbutanal + H+ + NADPH => isoamylol + NADP(+) in the cytoplasm. aldehyde dehydrogenase (isoamyl alcohol, NADP) (EC 1.1.1.2), encoded by ZYRO0G10318g.
- 3-methylbutanal + H+ + NADH => pmet_r_0179 in the cytoplasm. aldehyde dehydrogenase (isoamyl alcohol, NAD) (arm), encoded by ZYRO0C12562g or ZYRO0G03410g or ZYRO0C12562g or C5DYB4_ZYGRC.
- 8.0515e-06 prot_C5DTZ6 + pmet_r_0179 => isoamylol + NAD in the cytoplasm. aldehyde dehydrogenase (isoamyl alcohol, NAD) (No1), encoded by ZYRO0C12562g.
- 8.0515e-06 prot_C5DZD3 + pmet_r_0179 => isoamylol + NAD in the cytoplasm. aldehyde dehydrogenase (isoamyl alcohol, NAD) (No2), encoded by ZYRO0G03410g.
- 8.0515e-06 prot_C5DYB4 + pmet_r_0179 => isoamylol + NAD in the cytoplasm. aldehyde dehydrogenase (isoamyl alcohol, NAD) (No3), encoded by ZYRO0C12562g.
- acetaldehyde + H+ + NADH => ethanol + NAD in the mitochondrion. mitochondrial alcohol dehydrogenase (EC 1.1.1.1), encoded by ZYRO0C12562g or ZYRO0G03410g or ZYRO0C12562g.
- 2-methylbutanal + H+ + NADH => 2-methylbutanol + NAD in the mitochondrion. aldehyde dehydrogenase (2-methylbutanol, NAD) (EC 1.1.1.1), encoded by ZYRO0C12562g or ZYRO0G03410g or ZYRO0C12562g.
- H+ + NADH + phenylacetaldehyde => 2-phenylethanol + NAD in the mitochondrion. aldehyde dehydrogenase (2-phenylethanol, NAD) (EC 1.1.1.1), encoded by ZYRO0C12562g or ZYRO0G03410g or ZYRO0C12562g.
- H+ + NADPH + phenylacetaldehyde => 2-phenylethanol + NADP(+) in the cytoplasm. aldehyde dehydrogenase (2-phenylethanol, NADP) (EC 1.1.1.2), encoded by ZYRO0G10318g.
- 3-aminopropanal + H2O + NAD => beta-alanine + 2 H+ + NADH in the cytoplasm. aldehyde dehydrogenase (3-aminopropanal, NAD) (EC 1.2.1.3), encoded by ZYRO0A07216g or C5DPZ0_ZYGRC.
- acetaldehyde + H2O + NAD => acetate + 2 H+ + NADH in the mitochondrion. aldehyde dehydrogenase (acetylaldehyde, NAD) (EC 1.2.1.5), encoded by C5DSI8_ZYGRC or C5DTH7_ZYGRC.
- acetate + ATP + CoA => pmet_r_0113 in the mitochondrion. acetyl-CoA synthetase (arm), encoded by C5DSJ7_ZYGRC or C5DYN3_ZYGRC.
- 4.1708e-06 prot_C5DSJ7 [cytoplasm] + pmet_r_0113 [mitochondrion] => acetyl-CoA [mitochondrion] + AMP [mitochondrion] + diphosphate [mitochondrion]. acetyl-CoA synthetase (No1), encoded by C5DSJ7_ZYGRC.
- 4.1708e-06 prot_C5DYN3 [cytoplasm] + pmet_r_0113 [mitochondrion] => acetyl-CoA [mitochondrion] + AMP [mitochondrion] + diphosphate [mitochondrion]. acetyl-CoA synthetase (No2), encoded by C5DYN3_ZYGRC.
- acetaldehyde + H2O + NADP(+) => acetate + 2 H+ + NADPH in the mitochondrion. aldehyde dehydrogenase (acetylaldehyde, NADP) (EC 1.2.1.5), encoded by C5DSI8_ZYGRC or C5DTH7_ZYGRC.
- H2O + indol-3-ylacetaldehyde + NAD => 2 H+ + indole-3-acetate + NADH in the mitochondrion. aldehyde dehydrogenase (indole-3-acetaldehyde, NAD) (EC 1.2.1.5), encoded by C5DSI8_ZYGRC or C5DTH7_ZYGRC.
- H2O + indol-3-ylacetaldehyde + NADP(+) => 2 H+ + indole-3-acetate + NADPH in the mitochondrion. aldehyde dehydrogenase (indole-3-acetaldehyde, NADP) (EC 1.2.1.5), encoded by C5DSI8_ZYGRC or C5DTH7_ZYGRC.
- 3-methylbutanal + H+ + NADH => isoamylol + NAD in the mitochondrion. aldehyde dehydrogenase (isoamyl alcohol, NAD) (EC 1.1.1.1), encoded by ZYRO0C12562g or ZYRO0G03410g or ZYRO0C12562g.
- H+ + isobutyraldehyde + NADH => isobutanol + NAD in the mitochondrion. aldehyde dehydrogenase (isobutyl alcohol, NAD) (EC 1.1.1.1), encoded by ZYRO0C12562g or ZYRO0G03410g or ZYRO0C12562g.
- H2O + NAD + phenylacetaldehyde => 2 H+ + NADH + phenylacetic acid in the cytoplasm. aldehyde dehydrogenase (phenylacetaldehyde, NAD) (EC 1.2.1.3), encoded by ZYRO0A07216g or C5DPZ0_ZYGRC.
- H+ + indol-3-ylacetaldehyde + NADH => NAD + tryptophol in the mitochondrion. aldehyde dehydrogenase (tryptophol, NAD) (EC 1.1.1.1), encoded by ZYRO0C12562g or ZYRO0G03410g or ZYRO0C12562g.
- 4-aminobutanal + H2O + NAD => gamma-aminobutyrate + 2 H+ + NADH in the mitochondrion. Aminobutyraldehyde dehydrogenase (EC 1.2.1.5), encoded by C5DSI8_ZYGRC or C5DTH7_ZYGRC.
- H+ + indole-3-pyruvate => CO2 + indol-3-ylacetaldehyde in the cytoplasm. indole-3-pyruvate decarboxylase (EC 4.1.1.-, 4.1.1.1, 4.1.1.43, 4.1.1.74), encoded by C5DQ40_ZYGRC or C5DX22_ZYGRC.
- H+ + indol-3-ylacetaldehyde + NADH => pmet_r_0186 in the cytoplasm. aldehyde dehydrogenase (tryptophol, NAD) (arm), encoded by ZYRO0C12562g or ZYRO0G03410g or ZYRO0C12562g or C5DYB4_ZYGRC.
- 8.0515e-06 prot_C5DTZ6 + pmet_r_0186 => NAD + tryptophol in the cytoplasm. aldehyde dehydrogenase (tryptophol, NAD) (No1), encoded by ZYRO0C12562g.
- 8.0515e-06 prot_C5DZD3 + pmet_r_0186 => NAD + tryptophol in the cytoplasm. aldehyde dehydrogenase (tryptophol, NAD) (No2), encoded by ZYRO0G03410g.
- 8.0515e-06 prot_C5DYB4 + pmet_r_0186 => NAD + tryptophol in the cytoplasm. aldehyde dehydrogenase (tryptophol, NAD) (No3), encoded by ZYRO0C12562g.
- ATP + oxaloacetate => ADP + CO2 + phosphoenolpyruvate in the cytoplasm. phosphoenolpyruvate carboxykinase (EC 4.1.1.49), encoded by C5DSF5_ZYGRC.
- H2O + phosphoenolpyruvate => 2-phospho-D-glyceric acid in the cytoplasm. enolase (reversible) (EC 4.2.1.11), encoded by C5DTW4_ZYGRC.
- 2-phospho-D-glyceric acid => H2O + phosphoenolpyruvate in the cytoplasm. enolase (EC 4.2.1.11), encoded by C5DTW4_ZYGRC.
- ADP + H+ + phosphoenolpyruvate + 1.1973e-06 prot_C5DV84 => ATP + pyruvate in the cytoplasm. pyruvate kinase (No1), encoded by C5DV84_ZYGRC.
- H+ + pyruvate => acetaldehyde + CO2 in the cytoplasm. pyruvate decarboxylase (EC 4.1.1.-, 4.1.1.1, 4.1.1.43, 4.1.1.74), encoded by C5DQ40_ZYGRC or C5DX22_ZYGRC.
- 2 acetaldehyde => (R)-acetoin in the cytoplasm. acetaldehyde condensation (EC 4.1.1.-, 4.1.1.1, 4.1.1.43, 4.1.1.74), encoded by C5DQ40_ZYGRC or C5DX22_ZYGRC.
- acetaldehyde + H+ + pyruvate => (R)-acetoin + CO2 in the cytoplasm. pyruvate decarboxylase (acetoin-forming) (EC 4.1.1.-, 4.1.1.1, 4.1.1.43, 4.1.1.74), encoded by C5DQ40_ZYGRC or C5DX22_ZYGRC.
- acetaldehyde + H+ + NADH => ethanol + NAD in the cytoplasm. alcohol dehydrogenase, (acetaldehyde to ethanol) (EC 1.1.1.1), encoded by ZYRO0C12562g or ZYRO0G03410g or ZYRO0C12562g.
- ethanol + NAD => acetaldehyde + H+ + NADH in the cytoplasm. alcohol dehydrogenase (ethanol to acetaldehyde) (EC 1.1.1.1), encoded by ZYRO0C12562g or ZYRO0G03410g or ZYRO0C12562g.
- acetaldehyde + H2O + NAD => acetate + H+ + NADH in the cytoplasm. acetaldehyde dehydrogenase (EC 1.2.1.3), encoded by ZYRO0A07216g or C5DSI8_ZYGRC or C5DTH7_ZYGRC or C5DPZ0_ZYGRC.
- 2-phospho-D-glyceric acid => pmet_r_0893_REV in the cytoplasm. phosphoglycerate mutase (reversible) (arm), encoded by ZYRO0A05896g or C5DTS1_ZYGRC.
- 5.2411e-07 prot_C5DPT2 + pmet_r_0893_REV => 3-phosphonato-D-glycerate(3-) in the cytoplasm. phosphoglycerate mutase (reversible) (No1), encoded by ZYRO0A05896g.
- 3-phosphonato-D-glycerate(3-) => pmet_r_0893 in the cytoplasm. phosphoglycerate mutase (arm), encoded by ZYRO0A05896g or C5DTS1_ZYGRC.
- pmet_r_0893 + 5.2411e-07 prot_C5DPT2 => 2-phospho-D-glyceric acid in the cytoplasm. phosphoglycerate mutase (No1), encoded by ZYRO0A05896g.
- 5.2411e-07 prot_C5DTS1 + pmet_r_0893 => 2-phospho-D-glyceric acid in the cytoplasm. phosphoglycerate mutase (No2), encoded by C5DTS1_ZYGRC.
- 3-phosphonato-D-glycerate(3-) + ATP + 7.8468e-07 prot_C5E496 => 1,3-bisphospho-D-glycerate + ADP in the cytoplasm. phosphoglycerate kinase (reversible) (No1), encoded by C5E496_ZYGRC.
- 1,3-bisphospho-D-glycerate + 5.2411e-07 prot_C5DTS1 => 2,3-bisphospho-D-glyceric acid + H+ in the cytoplasm. diphosphoglyceromutase (No1), encoded by C5DTS1_ZYGRC.
- 2,3-bisphospho-D-glyceric acid + H+ + 5.2411e-07 prot_C5DTS1 => 1,3-bisphospho-D-glycerate in the cytoplasm. diphosphoglyceromutase (reversible) (No1), encoded by C5DTS1_ZYGRC.
- 1,3-bisphospho-D-glycerate + ADP + 2.8842e-07 prot_C5E496 => 3-phosphonato-D-glycerate(3-) + ATP in the cytoplasm. phosphoglycerate kinase (No1), encoded by C5E496_ZYGRC.
- 1,3-bisphospho-D-glycerate + H+ + NADH + 3.7742e-06 prot_C5E0E4 => glyceraldehyde 3-phosphate + NAD + phosphate in the cytoplasm. glyceraldehyde-3-phosphate dehydrogenase (reversible) (No1), encoded by C5E0E4_ZYGRC.
- glyceraldehyde 3-phosphate + NAD + phosphate + 9.5785e-06 prot_C5E0E4 => 1,3-bisphospho-D-glycerate + H+ + NADH in the cytoplasm. glyceraldehyde-3-phosphate dehydrogenase (No1), encoded by C5E0E4_ZYGRC.
- dihydroxyacetone phosphate + glyceraldehyde 3-phosphate + 0.13889 prot_C5E4J1 => D-fructose 1,6-bisphosphate in the cytoplasm. fructose-bisphosphate aldolase (reversible) (No1), encoded by C5E4J1_ZYGRC.
- D-fructose 1,6-bisphosphate + H2O => D-fructose 6-phosphate + phosphate in the cytoplasm. fructose-bisphosphatase (EC 3.1.3.11), encoded by C5DRC2_ZYGRC.
- ATP + D-fructose 6-phosphate => pmet_r_0886 in the cytoplasm. phosphofructokinase (arm), encoded by C5DRF9_ZYGRC or C5DVS9_ZYGRC.
- pmet_r_0886 + 7.7809e-07 prot_C5DRF9 => ADP + D-fructose 1,6-bisphosphate + H+ in the cytoplasm. phosphofructokinase (No1), encoded by C5DRF9_ZYGRC.
- D-fructose 1,6-bisphosphate + 4.3066e-06 prot_C5E4J1 => dihydroxyacetone phosphate + glyceraldehyde 3-phosphate in the cytoplasm. fructose-bisphosphate aldolase (No1), encoded by C5E4J1_ZYGRC.
- dihydroxyacetone phosphate + 5.5556e-07 prot_C5E0G0 => glyceraldehyde 3-phosphate in the cytoplasm. triose-phosphate isomerase (No1), encoded by C5E0G0_ZYGRC.
- glyceraldehyde 3-phosphate + 1.6633e-08 prot_C5E0G0 => dihydroxyacetone phosphate in the cytoplasm. triose-phosphate isomerase (reversible) (No1), encoded by C5E0G0_ZYGRC.
- D-glyceraldehyde + dihydroxyacetone phosphate + 0.13889 prot_C5E4J1 => D-fructose 1-phosphate in the cytoplasm. D-fructose 1-phosphate D-glyceraldehyde-3-phosphate-lyase (reversible) (No1), encoded by C5E4J1_ZYGRC.
- D-fructose 1-phosphate + 4.5687e-05 prot_C5E4J1 => D-glyceraldehyde + dihydroxyacetone phosphate in the cytoplasm. D-fructose 1-phosphate D-glyceraldehyde-3-phosphate-lyase (No1), encoded by C5E4J1_ZYGRC.
- D-erythrose 4-phosphate + dihydroxyacetone phosphate + 0.13889 prot_C5E4J1 => sedoheptulose 1,7-bisphosphate in the cytoplasm. sedoheptulose 1,7-bisphosphate D-glyceraldehyde-3-phosphate-lyase (reversible) (No1), encoded by C5E4J1_ZYGRC.
- sedoheptulose 1,7-bisphosphate => phosphate + sedoheptulose 7-phosphate in the cytoplasm. sedoheptulose bisphosphatase (EC 3.1.3.37), encoded by C5DV40_ZYGRC.
- ATP + sedoheptulose 7-phosphate => pmet_r_0887 in the cytoplasm. phosphofructokinase (s7p) (arm), encoded by C5DRF9_ZYGRC or C5DVS9_ZYGRC.
- 7.7809e-07 prot_C5DRF9 + pmet_r_0887 => ADP + H+ + sedoheptulose 1,7-bisphosphate in the cytoplasm. phosphofructokinase (s7p) (No1), encoded by C5DRF9_ZYGRC.
- sedoheptulose 1,7-bisphosphate + 0.092593 prot_C5E4J1 => D-erythrose 4-phosphate + dihydroxyacetone phosphate in the cytoplasm. sedoheptulose 1,7-bisphosphate D-glyceraldehyde-3-phosphate-lyase (No1), encoded by C5E4J1_ZYGRC.
- 7.7809e-07 prot_C5DVS9 + pmet_r_0887 => ADP + H+ + sedoheptulose 1,7-bisphosphate in the cytoplasm. phosphofructokinase (s7p) (No2), encoded by C5DVS9_ZYGRC.
- pmet_r_0886 + 7.7809e-07 prot_C5DVS9 => ADP + D-fructose 1,6-bisphosphate + H+ in the cytoplasm. phosphofructokinase (No2), encoded by C5DVS9_ZYGRC.
- D-fructose 6-phosphate + 4.2735e-07 prot_C5DP01 => D-glucose 6-phosphate in the cytoplasm. glucose-6-phosphate isomerase (reversible) (No1), encoded by C5DP01_ZYGRC.
- D-glucose 6-phosphate => D-glucose 1-phosphate in the cytoplasm. phosphoglucomutase (EC 5.4.2.2), encoded by C5DZ94_ZYGRC.
- D-glucose 1-phosphate => D-glucose 6-phosphate in the cytoplasm. phosphoglucomutase (reversible) (EC 5.4.2.2), encoded by C5DZ94_ZYGRC.
- D-glucose 6-phosphate + 2.7778e-07 prot_C5DP01 => D-fructose 6-phosphate in the cytoplasm. glucose-6-phosphate isomerase (No1), encoded by C5DP01_ZYGRC.
- 5.2411e-07 prot_C5DTS1 + pmet_r_0893_REV => 3-phosphonato-D-glycerate(3-) in the cytoplasm. phosphoglycerate mutase (reversible) (No2), encoded by C5DTS1_ZYGRC.
- acetate + ATP + CoA => pmet_r_0114 in the nucleus. acetyl-CoA synthetase nuclear (arm), encoded by C5DSJ7_ZYGRC or C5DYN3_ZYGRC.
- 4.1708e-06 prot_C5DSJ7 [cytoplasm] + pmet_r_0114 [nucleus] => acetyl-CoA [nucleus] + AMP [nucleus] + diphosphate [nucleus]. acetyl-CoA synthetase nuclear (No1), encoded by C5DSJ7_ZYGRC.
- 4.1708e-06 prot_C5DYN3 [cytoplasm] + pmet_r_0114 [nucleus] => acetyl-CoA [nucleus] + AMP [nucleus] + diphosphate [nucleus]. acetyl-CoA synthetase nuclear (No2), encoded by C5DYN3_ZYGRC.
- H+ + NADH + phenylacetaldehyde => pmet_r_0169 in the cytoplasm. aldehyde dehydrogenase (2-phenylethanol, NAD) (arm), encoded by ZYRO0C12562g or ZYRO0G03410g or ZYRO0C12562g or C5DYB4_ZYGRC.
- 8.0515e-06 prot_C5DTZ6 + pmet_r_0169 => 2-phenylethanol + NAD in the cytoplasm. aldehyde dehydrogenase (2-phenylethanol, NAD) (No1), encoded by ZYRO0C12562g.
- 8.0515e-06 prot_C5DZD3 + pmet_r_0169 => 2-phenylethanol + NAD in the cytoplasm. aldehyde dehydrogenase (2-phenylethanol, NAD) (No2), encoded by ZYRO0G03410g.
- 8.0515e-06 prot_C5DYB4 + pmet_r_0169 => 2-phenylethanol + NAD in the cytoplasm. aldehyde dehydrogenase (2-phenylethanol, NAD) (No3), encoded by ZYRO0C12562g.
- formaldehyde + glutathione + NAD + 3.1458e-06 prot_C5DYB4 => H+ + NADH + S-formylglutathione in the cytoplasm. formaldehyde dehydrogenase (No1), encoded by C5DYB4_ZYGRC.
- L-glycine [mitochondrion] + NAD [mitochondrion] + THF [mitochondrion] + 3.0899e-07 prot_C5DPI0 [cytoplasm] + 3.0899e-07 prot_C5DSK7 [cytoplasm] + 3.0899e-07 prot_C5DXA8 [cytoplasm] + 3.0899e-07 prot_C5E4R6 [cytoplasm] => 5,10-methylenetetrahydrofolate [mitochondrion] + ammonium [mitochondrion] + CO2 [mitochondrion] + NADH [mitochondrion]. glycine cleavage system (No1), encoded by C5DSK7_ZYGRC and C5DPI0_ZYGRC and C5DXA8_ZYGRC and C5E4R6_ZYGRC.
- ATP + D-fructose => pmet_r_0533 in the cytoplasm. hexokinase (D-fructose:ATP) (arm), encoded by C5DS77_ZYGRC or C5E4Z1_ZYGRC.
- pmet_r_0533 + 4.9781e-06 prot_C5DS77 => ADP + D-fructose 6-phosphate + H+ in the cytoplasm. hexokinase (D-fructose:ATP) (No1), encoded by C5DS77_ZYGRC.
- pmet_r_0533 + 4.9781e-06 prot_C5E4Z1 => ADP + D-fructose 6-phosphate + H+ in the cytoplasm. hexokinase (D-fructose:ATP) (No2), encoded by C5E4Z1_ZYGRC.
- ATP + D-glucose => pmet_r_0534 in the cytoplasm. hexokinase (D-glucose:ATP) (arm), encoded by C5DS77_ZYGRC or ZYRO0F17864g or C5E4Z1_ZYGRC.
- 4.9781e-06 prot_C5DS77 + pmet_r_0534 => ADP + D-glucose 6-phosphate + H+ in the cytoplasm. hexokinase (D-glucose:ATP) (No1), encoded by C5DS77_ZYGRC.
- pmet_r_0534 + 4.9781e-06 prot_C5DZ34 => ADP + D-glucose 6-phosphate + H+ in the cytoplasm. hexokinase (D-glucose:ATP) (No2), encoded by ZYRO0F17864g.
- 4.9781e-06 prot_C5E4Z1 + pmet_r_0534 => ADP + D-glucose 6-phosphate + H+ in the cytoplasm. hexokinase (D-glucose:ATP) (No3), encoded by C5E4Z1_ZYGRC.
- ATP + D-mannose => pmet_r_0535 in the cytoplasm. hexokinase (D-mannose:ATP) (arm), encoded by C5DS77_ZYGRC or C5E4Z1_ZYGRC.
- 4.9781e-06 prot_C5DS77 + pmet_r_0535 => ADP + D-mannose 6-phosphate + H+ in the cytoplasm. hexokinase (D-mannose:ATP) (No1), encoded by C5DS77_ZYGRC.
- 4.9781e-06 prot_C5E4Z1 + pmet_r_0535 => ADP + D-mannose 6-phosphate + H+ in the cytoplasm. hexokinase (D-mannose:ATP) (No2), encoded by C5E4Z1_ZYGRC.
- CoA [mitochondrion] + NAD [mitochondrion] + pyruvate [mitochondrion] + 3.9739e-06 prot_C5DXA8 [cytoplasm] + 3.9739e-06 prot_C5DP81 [cytoplasm] + 3.9739e-06 prot_C5DQ72 [cytoplasm] + 3.9739e-06 prot_C5DSP9 [cytoplasm] => acetyl-CoA [mitochondrion] + CO2 [mitochondrion] + NADH [mitochondrion]. pyruvate dehydrogenase (No1), encoded by C5DQ72_ZYGRC and C5DSP9_ZYGRC and C5DXA8_ZYGRC and C5DP81_ZYGRC.
- 5,10-methenyl-THF [mitochondrion] + H2O [mitochondrion] + 3.0899e-07 prot_C5DPI0 [cytoplasm] + 3.0899e-07 prot_C5DSK7 [cytoplasm] + 3.0899e-07 prot_C5DXA8 [cytoplasm] + 3.0899e-07 prot_C5E4R6 [cytoplasm] => 5-formyltetrahydrofolic acid [mitochondrion] + H+ [mitochondrion]. tetrahydrofolate aminomethyltransferase (No1), encoded by C5DSK7_ZYGRC and C5DPI0_ZYGRC and C5DXA8_ZYGRC and C5E4R6_ZYGRC.
- alpha-D-ribose 1-phosphate(2-) => ribose-5-phosphate in the cytoplasm. phosphopentomutase (EC 5.4.2.2, 5.4.2.7), encoded by C5DZ94_ZYGRC or ZYRO0G14212g.
- ribose-5-phosphate => alpha-D-ribose 1-phosphate(2-) in the cytoplasm. phosphopentomutase (reversible) (EC 5.4.2.2, 5.4.2.7), encoded by C5DZ94_ZYGRC or ZYRO0G14212g.
- UDP-D-glucose => UDP-D-galactose in the cytoplasm. UDPglucose 4-epimerase (EC 5.1.3.2, 5.1.3.3), encoded by C5DPK8_ZYGRC.
- UDP-D-galactose => UDP-D-glucose in the cytoplasm. UDPglucose 4-epimerase (reversible) (EC 5.1.3.2, 5.1.3.3), encoded by C5DPK8_ZYGRC.
- H+ [mitochondrion] + L-glycine [mitochondrion] + lipoamide [mitochondrion] + 4.2801e-07 prot_C5DPI0 [cytoplasm] + 4.2801e-07 prot_C5DSK7 [cytoplasm] + 4.2801e-07 prot_C5DXA8 [cytoplasm] + 4.2801e-07 prot_C5E4R6 [cytoplasm] => CO2 [mitochondrion] + S(8)-aminomethyldihydrolipoamide [mitochondrion]. glycine-cleavage complex (lipoamide) (No1), encoded by C5DSK7_ZYGRC and C5DPI0_ZYGRC and C5DXA8_ZYGRC and C5E4R6_ZYGRC.
- S(8)-aminomethyldihydrolipoamide [mitochondrion] + THF [mitochondrion] + 3.0899e-07 prot_C5DPI0 [cytoplasm] + 3.0899e-07 prot_C5DSK7 [cytoplasm] + 3.0899e-07 prot_C5DXA8 [cytoplasm] + 3.0899e-07 prot_C5E4R6 [cytoplasm] => 5,10-methylenetetrahydrofolate [mitochondrion] + ammonium [mitochondrion] + dihydrolipoamide [mitochondrion]. glycine-cleavage system (lipoamide) (No1), encoded by C5DSK7_ZYGRC and C5DPI0_ZYGRC and C5DXA8_ZYGRC and C5E4R6_ZYGRC.
- dihydrolipoamide + NAD => pmet_r_0505 in the mitochondrion. glycine-cleavage complex (lipoamide) (arm), encoded by (C5DSK7_ZYGRC and C5DPI0_ZYGRC and C5DXA8_ZYGRC and C5E4R6_ZYGRC) or (C5DY60_ZYGRC and C5DXA8_ZYGRC and C5DP90_ZYGRC).
- 3.0899e-07 prot_C5DPI0 [cytoplasm] + 3.0899e-07 prot_C5DSK7 [cytoplasm] + 3.0899e-07 prot_C5DXA8 [cytoplasm] + 3.0899e-07 prot_C5E4R6 [cytoplasm] + pmet_r_0505 [mitochondrion] => H+ [mitochondrion] + lipoamide [mitochondrion] + NADH [mitochondrion]. glycine-cleavage complex (lipoamide) (No1), encoded by C5DSK7_ZYGRC and C5DPI0_ZYGRC and C5DXA8_ZYGRC and C5E4R6_ZYGRC.
- 2-oxoglutarate [mitochondrion] + H+ [mitochondrion] + lipoamide [mitochondrion] + 4.2801e-07 prot_C5DXA8 [cytoplasm] + 4.2801e-07 prot_C5DP90 [cytoplasm] + 4.2801e-07 prot_C5DY60 [cytoplasm] => CO2 [mitochondrion] + S(8)-succinyldihydrolipoamide [mitochondrion]. oxoglutarate dehydrogenase (lipoamide) (No1), encoded by C5DY60_ZYGRC and C5DXA8_ZYGRC and C5DP90_ZYGRC.
- CoA [mitochondrion] + S(8)-succinyldihydrolipoamide [mitochondrion] + 3.0899e-07 prot_C5DXA8 [cytoplasm] + 3.0899e-07 prot_C5DP90 [cytoplasm] + 3.0899e-07 prot_C5DY60 [cytoplasm] => dihydrolipoamide [mitochondrion] + succinyl-CoA [mitochondrion]. oxoglutarate dehydrogenase (dihydrolipoamide S-succinyltransferase) (No1), encoded by C5DY60_ZYGRC and C5DXA8_ZYGRC and C5DP90_ZYGRC.
- 3.0899e-07 prot_C5DXA8 [cytoplasm] + pmet_r_0505 [mitochondrion] + 3.0899e-07 prot_C5DP90 [cytoplasm] + 3.0899e-07 prot_C5DY60 [cytoplasm] => H+ [mitochondrion] + lipoamide [mitochondrion] + NADH [mitochondrion]. glycine-cleavage complex (lipoamide) (No2), encoded by C5DY60_ZYGRC and C5DXA8_ZYGRC and C5DP90_ZYGRC.
- H+ [mitochondrion] + L-glycine [mitochondrion] + lipoylprotein [mitochondrion] + 3.0899e-07 prot_C5DPI0 [cytoplasm] + 3.0899e-07 prot_C5DSK7 [cytoplasm] + 3.0899e-07 prot_C5DXA8 [cytoplasm] + 3.0899e-07 prot_C5E4R6 [cytoplasm] => CO2 [mitochondrion] + S(8)-aminomethyldihydrolipoylprotein [mitochondrion]. glycine-cleavage complex (lipoylprotein) (No1), encoded by C5DSK7_ZYGRC and C5DPI0_ZYGRC and C5DXA8_ZYGRC and C5E4R6_ZYGRC.
- S(8)-aminomethyldihydrolipoylprotein [mitochondrion] + THF [mitochondrion] + 3.0899e-07 prot_C5DPI0 [cytoplasm] + 3.0899e-07 prot_C5DSK7 [cytoplasm] + 3.0899e-07 prot_C5DXA8 [cytoplasm] + 3.0899e-07 prot_C5E4R6 [cytoplasm] => 5,10-methylenetetrahydrofolate [mitochondrion] + ammonium [mitochondrion] + dihydrolipoylprotein [mitochondrion]. glycine-cleavage complex (lipoylprotein) (No1), encoded by C5DSK7_ZYGRC and C5DPI0_ZYGRC and C5DXA8_ZYGRC and C5E4R6_ZYGRC.
- dihydrolipoylprotein [mitochondrion] + NAD [mitochondrion] + 3.0899e-07 prot_C5DPI0 [cytoplasm] + 3.0899e-07 prot_C5DSK7 [cytoplasm] + 3.0899e-07 prot_C5DXA8 [cytoplasm] + 3.0899e-07 prot_C5E4R6 [cytoplasm] => H+ [mitochondrion] + lipoylprotein [mitochondrion] + NADH [mitochondrion]. glycine-cleavage complex (lipoylprotein) (No1), encoded by C5DSK7_ZYGRC and C5DPI0_ZYGRC and C5DXA8_ZYGRC and C5E4R6_ZYGRC.